# Photosynthesis > photorespiration > serine hydroxymethyltransferase (SHM)

Organism: Brassica rapa
Source: MapMan bin assignment (PLAZA 5.0)

Genes assigned to this bin (10):
- BraA01t00110Z
- BraA01t00555Z
- BraA07t30714Z
- BraA07t31327Z
- BraA08t32666Z
- BraA08t32814Z
- BraA08t33769Z
- BraA08t34257Z
- BraA08t34796Z
- BraA09t39750Z

Identifier: 1.3.5
Parent bin: Photosynthesis > photorespiration
